Mitophagy - animal - Perca flavescens (yellow perch)
KEGG pathway pflv04137
Organism: Perca flavescens (yellow perch) (Eukaryotes > Animals > Fishes > other Teleostei)
Derived from the reference map by orthology, which does not show that the pathway is active here.
Class: Cellular Processes > Transport and catabolism

Mitochondria act as the energy powerhouse of the cell, and are essential for eukaryotic cells to grow and function normally. However, deleterious byproducts of oxidative phosphorylation process called reactive oxidative species (ROS) lead to mitochondrial dysfunction. If the damage is too excessive to be repaired, such mitochondria are selectively recognized and targeted for degradation by a specific mode of autophagy, termed mitophagy. The loss of the mitochondrial membrane potential can induce mitophagy, involving the kinase PINK1 and the E3 ligase Parkin. PINK1 serves as the sensor for the mitochondrial depolarization and recruits Parkin, followed by ubiquitin-dependent recruitment of mitophagy receptors. There are also several PINK1/Parkin-independent mitophagy pathways, in which a group of LIR-containing receptors are required in response to different stimuli. Mitophagy contributes to the maintenance of a healthy mitochondrial network and the prevention of programmed cell death.

Interactions and regulation (reference wiring, genes placed by orthology)
- amfr activates the complex of uba52 group (uba52, rps27a, ubb, ubc) + mfn1b group (mfn1b, mfn2, rhot1b, rhot1a, rhot2, fkbp8, tomm70, 114559735 [FKBP8]) by ubiquitination.
- smurf2/smurf1/114571256 [SMURF] activates the complex of uba52 group + mfn1b group by ubiquitination.
- traf2b/traf2a/114571300 [TRAF2] activates the complex of uba52 group + mfn1b group by ubiquitination.
- marchf5l/marchf5 activates the complex of uba52 group + mfn1b group by ubiquitination.
- ambra1 activates pink1 and huwe1.
- pink1 activates bcl2l1/114553544 [BCL2L1] by phosphorylation.
- bcl2l1/114553544 [BCL2L1] inhibits pgam5.
- pgam5 inhibits fundc1/114551162 [FUNDC1] by dephosphorylation.
- fundc1/114551162 [FUNDC1] binds gabarapa group (gabarapa, gabarapl2, map1lc3a, map1lc3b, map1lc3cl, map1lc3c, 114553151 [GABARAP], zgc:92606).
- huwe1 activates the complex of uba52 group + mfn1b group by ubiquitination.
- The complex of pink1 + tomm40l/tomm40/si:dkey-71l1.1 + tomm70 + tomm20b/tomm20a + tomm7 activates siah1, arih1 and becn1.
- The complex of pink1 + tomm40l/tomm40/si:dkey-71l1.1 + tomm70 + tomm20b/tomm20a + tomm7 activates prkn by phosphorylation.
- arih1 activates the complex of uba52 group + mfn1b group by ubiquitination.
- siah1 activates the complex of uba52 group + mfn1b group by ubiquitination.
- prkn activates the complex of uba52 group + mfn1b group by ubiquitination.
- prkn inhibits mfn2.
- mfn2 binds opa1.
- mul1/mul2/mul3 activates the complex of uba52 group + mfn1b group by ubiquitination.
- tbk1 activates sqstm1, calcoco2/114564760 [CALCOCO2] and optn by phosphorylation.
- calcoco2/114564760 [CALCOCO2] binds gabarapa group.
- sqstm1 binds gabarapa group.
- optn binds gabarapa group.
- usp8 activates prkn.
- usp15 inhibits mfn1b group.
- mfn1b group binds tax1bp1a/tax1bp1b, sqstm1, calcoco2/114564760 [CALCOCO2], optn and nbr1b/nbr1a.
- tax1bp1a/tax1bp1b binds gabarapa group.
- nbr1b/nbr1a binds gabarapa group.
- usp30 inhibits mfn1b group.
- csnk2a4 group (csnk2a4, csnk2a2b, csnk2b, 114560559 [CSNK2A], 114557682 [CSNK2A], 114557284 [CSNK2B]) inhibits fundc1/114551162 [FUNDC1] by phosphorylation.
- src/114554227 [SRC] inhibits fundc1/114551162 [FUNDC1] by phosphorylation.
- ulk1b/ulk1a activates fundc1/114551162 [FUNDC1], bnip4/zgc:73226 and bnip3lb/bnip3la by phosphorylation.
- bnip3lb/bnip3la binds gabarapa group.
- bnip4/zgc:73226 binds gabarapa group.
- eif2ak3 activates eif2s1b by phosphorylation.
- eif2s1b activates atf4b/atf4a.
- atf4b/atf4a induces expression of prkn.
- hrasb group (hrasb, kras, mrasa, rras2, rras, zgc:55558) indirectly activates hif1al/hif1aa.
- hif1al/hif1aa induces expression of bnip4/zgc:73226 and bnip3lb/bnip3la.
- mapk10 group (mapk10, mapk8b, mapk8a, mapk9) activates jun/june by phosphorylation.
- e2f1 induces expression of bnip4/zgc:73226.
- rela represses expression of bnip4/zgc:73226.
- bcl2l13 binds gabarapa group.
- fkbp8/114559735 [FKBP8] binds gabarapa group.
- mul1/mul2/mul3 binds gabarapa group.
- samm50/samm50l binds gabarapa group.
- phb2a binds gabarapa group.
- nlrx1 binds gabarapa group.
- mtx3/mtx2/114551480 [MTX] binds gabarapa group.
- sp1 induces expression of bnip3lb/bnip3la.
- tp53 induces expression of bnip3lb/bnip3la.
- rabgef1l/rabgef1/114555578 [RABGEF1] activates rab5ab group (rab5ab, rab5b, rab5c, 114567838 [RAB5A], 114547890 [RAB5C]).
- The complex of mon1a/mon1bb + ccz1 activates rab7a/si:dkey-13a21.4/114554790 [RAB7A].
- prkn indirectly activates mitfa/114558092 [MITF], tfeb and tfe3a/tfe3b.
- fis1 activates tbc1d15/tbc1d17.
- tbc1d15/tbc1d17 activates rab7a/si:dkey-13a21.4/114554790 [RAB7A].

Genes
- ambra1 (114560402): activating molecule in BECN1-regulated autophagy protein 1 [K17985]
- pink1 (114558462): serine/threonine-protein kinase PINK1, mitochondrial [K05688; EC 2.7.11.1]
- tomm7 (114568237): mitochondrial import receptor subunit TOM7 homolog [K17771]
- si:dkey-71l1.1 (114566344): mitochondrial import receptor subunit TOM40B-like isoform X1 [K11518]
- tomm40l (114568188): mitochondrial import receptor subunit TOM40 homolog [K11518]
- tomm40 (114557098): mitochondrial import receptor subunit TOM40 homolog [K11518]
- tomm20b (114570007): mitochondrial import receptor subunit TOM20 homolog [K17770]
- tomm20a (114572071): mitochondrial import receptor subunit TOM20 homolog [K17770]
- tomm70 (114561310): mitochondrial import receptor subunit TOM70 [K17768]
- prkn (114572102): E3 ubiquitin-protein ligase parkin [K04556; EC 2.3.2.31]
- marchf5l (114571194): E3 ubiquitin-protein ligase MARCH5-like [K10660; EC 2.3.2.27]
- marchf5 (114572294): E3 ubiquitin-protein ligase MARCH5 [K10660; EC 2.3.2.27]
- traf2b (114571020): TNF receptor-associated factor 2-like [K03173; EC 2.3.2.27]
- 114571300: TNF receptor-associated factor 2-like isoform X1 [K03173; EC 2.3.2.27]
- traf2a (114555721): TNF receptor-associated factor 2-like [K03173; EC 2.3.2.27]
- smurf2 (114569505): E3 ubiquitin-protein ligase SMURF2 isoform X1 [K04678; EC 2.3.2.26]
- smurf1 (114569633): E3 ubiquitin-protein ligase SMURF1 isoform X1 [K04678; EC 2.3.2.26]
- 114571256: E3 ubiquitin-protein ligase SMURF2-like [K04678; EC 2.3.2.26]
- amfr (114557764): E3 ubiquitin-protein ligase AMFR [K10636; EC 2.3.2.36]
- mul1 (114559339): mitochondrial ubiquitin ligase activator of NFKB 1 [K15688; EC 2.3.2.27]
- mul2 (114565686): mitochondrial ubiquitin ligase activator of nfkb 1-A-like [K15688; EC 2.3.2.27]
- mul3 (114565736): mitochondrial ubiquitin ligase activator of nfkb 1-A-like [K15688; EC 2.3.2.27]
- huwe1 (114559188): E3 ubiquitin-protein ligase HUWE1 isoform X1 [K10592; EC 2.3.2.26]
- siah1 (114560246): E3 ubiquitin-protein ligase Siah1 isoform X1 [K04506; EC 2.3.2.27]
- arih1 (114560643): E3 ubiquitin-protein ligase ARIH1 [K11968; EC 2.3.2.31]
- mfn1b (114561784): mitofusin-1 [K21356; EC 3.6.5.-]
- mfn2 (114558679): mitofusin-2 [K06030; EC 3.6.5.-]
- rhot1b (114566442): mitochondrial Rho GTPase 1-A-like isoform X1 [K07870; EC 3.6.5.-]
- rhot1a (114569371): mitochondrial Rho GTPase 1-A isoform X1 [K07870; EC 3.6.5.-]
- rhot2 (114548235): mitochondrial Rho GTPase 2 isoform X1 [K07871; EC 3.6.5.-]
- uba52 (114561363): ubiquitin-60S ribosomal protein L40 [K02927]
- rps27a (114572637): ubiquitin-40S ribosomal protein S27a [K02977]
- ubb (114567297): polyubiquitin-B isoform X1 [K08770]
- ubc (114571049): LOW QUALITY PROTEIN: polyubiquitin-B-like [K08770]
- tax1bp1a (114568014): LOW QUALITY PROTEIN: tax1-binding protein 1 homolog [K21347]
- tax1bp1b (114557195): tax1-binding protein 1 homolog B-like isoform X1 [K21347]
- sqstm1 (114552016): LOW QUALITY PROTEIN: sequestosome-1 [K14381]
- 114564760: histone-lysine N-methyltransferase, H3 lysine-79 specific-like [K21348]
- calcoco2 (114547821): calcium-binding and coiled-coil domain-containing protein 2 isoform X1 [K21348]
- optn (114550026): optineurin [K19946]
- nbr1b (114570337): next to BRCA1 gene 1 protein-like isoform X1 [K17987]
- nbr1a (114548012): next to BRCA1 gene 1 protein isoform X1 [K17987]
- tbk1 (114550466): serine/threonine-protein kinase TBK1 [K05410; EC 2.7.11.10]
- 114553151: gamma-aminobutyric acid receptor-associated protein-like 2 [K08341]
- gabarapa (114545938): gamma-aminobutyric acid receptor-associated protein [K08341]
- gabarapl2 (114560155): gamma-aminobutyric acid receptor-associated protein-like 2 isoform X1 [K08341]
- zgc:92606 (114557540): gamma-aminobutyric acid receptor-associated protein-like 1 [K08341]
- map1lc3a (114554075): microtubule-associated proteins 1A/1B light chain 3A [K10435]
- map1lc3b (114560332): microtubule-associated proteins 1A/1B light chain 3B [K10435]
- map1lc3cl (114562986): microtubule-associated proteins 1A/1B light chain 3C-like [K10435]
- map1lc3c (114551547): microtubule-associated proteins 1A/1B light chain 3C [K10435]
- becn1 (114548469): beclin-1 isoform X1 [K08334]
- usp8 (114556916): ubiquitin carboxyl-terminal hydrolase 8 isoform X1 [K11839; EC 3.4.19.12]
- usp15 (114549983): ubiquitin carboxyl-terminal hydrolase 15 isoform X1 [K21343; EC 3.4.19.12]
- usp30 (114555105): ubiquitin carboxyl-terminal hydrolase 30 isoform X1 [K11851; EC 3.4.19.12]
- bcl2l1 (114558681): bcl-2-like protein 1 [K04570]
- 114553544: bcl-2-like protein 1 [K04570]
- pgam5 (114556367): serine/threonine-protein phosphatase PGAM5, mitochondrial isoform X1 [K15637; EC 3.1.3.16]
- csnk2a4 (114554486): casein kinase II subunit alpha [K03097; EC 2.7.11.1]
- csnk2a2b (114560513): casein kinase II subunit alpha' isoform X1 [K03097; EC 2.7.11.1]
- 114560559: casein kinase II subunit alpha'-like [K03097; EC 2.7.11.1]
- 114557682: casein kinase II subunit alpha-like [K03097; EC 2.7.11.1]
- csnk2b (114567914): casein kinase II subunit beta [K03115]
- 114557284: casein kinase II subunit beta [K03115]
- 114554227: proto-oncogene tyrosine-protein kinase Src-like isoform X1 [K05704; EC 2.7.10.2]
- src (114558328): proto-oncogene tyrosine-protein kinase Src isoform X1 [K05704; EC 2.7.10.2]
- ulk1b (114571073): serine/threonine-protein kinase ULK1 isoform X1 [K21357; EC 2.7.11.1]
- ulk1a (114556418): serine/threonine-protein kinase ULK1-like [K21357; EC 2.7.11.1]
- fundc1 (114564535): FUN14 domain-containing protein 1 [K17986]
- 114551162: FUN14 domain-containing protein 1 isoform X1 [K17986]
- zgc:73226 (114571368): BCL2/adenovirus E1B 19 kDa protein-interacting protein 3-like isoform X1 [K15464]
- bnip4 (114572212): BCL2/adenovirus E1B 19 kDa protein-interacting protein 3 isoform X1 [K15464]
- bnip3lb (114570836): BCL2/adenovirus E1B 19 kDa protein-interacting protein 3-like [K15465]
- bnip3la (114555990): BCL2/adenovirus E1B 19 kDa protein-interacting protein 3-like [K15465]
- bcl2l13 (114559806): bcl-2-like protein 13 isoform X1 [K15485]
- 114559735: peptidyl-prolyl cis-trans isomerase FKBP8-like isoform X1 [K09574; EC 5.2.1.8]
- fkbp8 (114562166): peptidyl-prolyl cis-trans isomerase FKBP8 [K09574; EC 5.2.1.8]
- samm50 (114560225): sorting and assembly machinery component 50 homolog A isoform X1 [K07277]
- samm50l (114550420): sorting and assembly machinery component 50 homolog [K07277]
- phb2a (114565194): prohibitin-2 [K17081]
- nlrx1 (114553169): NLR family member X1 [K12653]
- mtx3 (114555312): metaxin-3 isoform X1 [K17776]
- mtx2 (114571927): metaxin-2 [K17776]
- 114551480: metaxin-1-like [K17776]
- eif2ak3 (114547007): eukaryotic translation initiation factor 2-alpha kinase 3 [K08860; EC 2.7.11.1]
- eif2s1b (114573159): eukaryotic translation initiation factor 2 subunit 1 [K03237]
- atf4b (114570148): cyclic AMP-dependent transcription factor ATF-4-like [K04374]
- atf4a (114573247): cyclic AMP-dependent transcription factor ATF-4-like [K04374]
- mapk10 (114570928): mitogen-activated protein kinase 10 isoform X1 [K04440; EC 2.7.11.24]
- mapk8b (114547944): mitogen-activated protein kinase 8 isoform X1 [K04440; EC 2.7.11.24]
- mapk8a (114572302): mitogen-activated protein kinase 8-like isoform X1 [K04440; EC 2.7.11.24]
- mapk9 (114563046): mitogen-activated protein kinase 9-like [K04440; EC 2.7.11.24]
- jun (114566085): transcription factor AP-1 [K04448]
- june (114571404): transcription factor AP-1-like [K04448]
- jun (114561902): transcription factor AP-1-like [K04448]
- rela (114545913): transcription factor p65 [K04735]
- hrasb (114559784): GTPase HRas [K02833]
- kras (114559939): GTPase KRas [K07827]
- zgc:55558 (114569569): GTPase HRas-like [K07827]
- mrasa (114563940): ras-related protein M-Ras [K07831]
- rras2 (114553173): ras-related protein R-Ras2 isoform X1 [K07830]
- rras (114570129): ras-related protein R-Ras isoform X1 [K07830]
- e2f1 (114559356): transcription factor E2F1 [K17454]
- hif1al (114552735): hypoxia-inducible factor 1-alpha-like [K08268]
- hif1aa (114546639): hypoxia-inducible factor 1-alpha [K08268]
- sp1 (114554650): transcription factor Sp1 isoform X1 [K04684]
- tp53 (114545465): cellular tumor antigen p53-like isoform X1 [K04451]
- foxo6b (114567797): forkhead box protein O6-like [K09408]
- foxo3b (114573429): forkhead box protein O3 [K09408]
- mitfa (114553836): microphthalmia-associated transcription factor-like [K09455]
- 114558092: microphthalmia-associated transcription factor-like isoform X1 [K09455]
- tfeb (114553633): transcription factor EB-like isoform X1 [K15590]
- tfe3a (114559336): transcription factor E3-like [K09105]
- tfe3b (114554869): transcription factor E3-like isoform X1 [K09105]
- rabgef1l (114552832): rab5 GDP/GTP exchange factor-like isoform X1 [K20131]
- rabgef1 (114567053): rab5 GDP/GTP exchange factor [K20131]
- 114555578: rab5 GDP/GTP exchange factor-like isoform X1 [K20131]
- 114567838: ras-related protein Rab-5A [K07887]
- rab5ab (114556504): ras-related protein Rab-5A [K07887]
- rab5b (114564094): ras-related protein Rab-5B-like [K07888]
- rab5c (114569879): ras-related protein Rab-5C [K07889]
- 114547890: ras-related protein Rab-5C-like [K07889]
- mon1a (114554377): vacuolar fusion protein MON1 homolog A [K20195]
- mon1bb (114554521): vacuolar fusion protein MON1 homolog B-like [K20195]
- ccz1 (114548052): vacuolar fusion protein CCZ1 homolog [K27045]
- si:dkey-13a21.4 (114553569): ras-related protein rab7-like isoform X1 [K07897; EC 3.6.5.2]
- rab7a (114553832): ras-related protein rab7 [K07897; EC 3.6.5.2]
- 114554790: ras-related protein rab7-like [K07897; EC 3.6.5.2]
- tbc1d15 (114560144): TBC1 domain family member 15-like [K20168]
- tbc1d17 (114570305): TBC1 domain family member 17 [K19945]
- fis1 (114545794): mitochondrial fission 1 protein [K17969]
- atg9a (114546354): autophagy-related protein 9A [K17907]
- atg9b (114565123): autophagy-related protein 9A-like [K17907]
- opa1 (114561415): dynamin-like 120 kDa protein, mitochondrial isoform X1 [K17079; EC 3.6.5.5]
- zgc:136908 (114570421): transitional endoplasmic reticulum ATPase-like isoform X1 [K13525]
- vcp (114555309): transitional endoplasmic reticulum ATPase [K13525]

Compounds on the reference map, across all species
GDP; GTP

Related pathways
- Autophagy - animal; Apoptosis
